Homologous recombination - Desulfonema limicola
KEGG pathway dli03440
Organism: Desulfonema limicola (Prokaryotes > Bacteria > Thermodesulfobacteriota > Desulfonema)
Derived from the reference map by orthology, which does not show that the pathway is active here.
Class: Genetic Information Processing > Replication and repair

[Genes]
- dnl_40890: Uncharacterized protein [K07462; EC 3.1.-.-]
- ssb3 (dnl_62690): Single-stranded DNA-binding protein [K03111]
- dnl_06600: Single-stranded DNA-binding protein [K03111]
- ssb1 (dnl_08840): single-stranded DNA-binding protein, helix-destabilizing [K03111]
- ssb2 (dnl_09470): single-stranded DNA-binding protein, helix-destabilizing [K03111]
- recO (dnl_13360): DNA repair protein [K03584]
- recR (dnl_55790): Recombination protein [K06187]
- recA (dnl_56870): Recombinase A [K03553]
- polA (dnl_25880): DNA polymerase I [K02335; EC 2.7.7.7]
- ruvA (dnl_28080): Holliday junction ATP-dependent DNA helicase [K03550]
- ruvB (dnl_28070): Holliday junction ATP-dependent DNA helicase [K03551; EC 5.6.2.4]
- ruvC (dnl_28090): Crossover junction endodeoxyribonuclease [K01159; EC 3.1.21.10]
- dnl_54260: Schlafen and ATP-dependent DNA helicase domains-containing protein [K03655; EC 5.6.2.4]
- dnl_56740: Schlafen and ATP-dependent DNA helicase domains-containing protein [K03655; EC 5.6.2.4]
- dnl_14630: ATP-dependent DNA helicase RecG C-terminal domain-containing protein [K03655; EC 5.6.2.4]
- dnl_14870: Schlafen and ATP-dependent DNA helicase domains-containing protein [K03655; EC 5.6.2.4]
- dnl_17530: Schlafen and ATP-dependent DNA helicase domains-containing protein [K03655; EC 5.6.2.4]
- dnl_23700: Schlafen and ATP-dependent DNA helicase domains-containing protein [K03655; EC 5.6.2.4]
- dnl_36130: Schlafen and ATP-dependent DNA helicase domains-containing protein [K03655; EC 5.6.2.4]
- dnl_45210: Schlafen and ATP-dependent DNA helicase domains-containing protein [K03655; EC 5.6.2.4]
- recB (dnl_11600): Exodeoxyribonuclease V, subunit beta [K03582; EC 3.1.11.5]
- recC (dnl_17440): Exodeoxyribonuclease V, subunit gamma [K03583; EC 3.1.11.5]
- recD (dnl_08280): Exodeoxyribonuclease V, subunit alpha [K03581; EC 3.1.11.5]
- dnaE (dnl_47050): DNA polymerase III, subunit alpha [K02337; EC 2.7.7.7]
- dnaN (dnl_02620): DNA polymerase III, beta sliding clamp subunit [K02338; EC 2.7.7.7]
- dnaX (dnl_55810): DNA polymerase III, subunit gamma/tau [K02343; EC 2.7.7.7]
- dnl_26700: DNA polymerase III N-terminal domain-containing protein [K02340; EC 2.7.7.7]
- holB (dnl_32240): DNA polymerase III, subunit delta [K02341; EC 2.7.7.7]
- dnl_41380: Exonuclease [K02342; EC 2.7.7.7]
- priA (dnl_13830): Primosomal protein N [K04066; EC 5.6.2.4]
